L-leucine biosynthesis in Paenirhizobium naphthalenivorans

Class: Amino-acid biosynthesis. Proteins placed by automatic annotation (unreviewed entries).

Sub-pathway: L-leucine from 3-methyl-2-oxobutanoate
Step 1 of 4: 2-isopropylmalate synthase (EC 2.3.3.13). Genes: leuA (RNA01_09060, A0A512HET8)
  3-methyl-2-oxobutanoate + acetyl-CoA + H2O = (2S)-2-isopropylmalate + CoA + H(+) [RHEA:21524]
Step 2 of 4: 3-isopropylmalate dehydratase (EC 4.2.1.33). Genes: leuD (RNA01_27570, A0A512HK60), leuC (RNA01_27890, A0A512HK84)
  (2R,3S)-3-isopropylmalate = (2S)-2-isopropylmalate [RHEA:32287]
Step 3 of 4: 3-isopropylmalate dehydrogenase (EC 1.1.1.85). Genes: leuB (RNA01_27580, A0A512HK52)
  (2R,3S)-3-isopropylmalate + NAD(+) = 4-methyl-2-oxopentanoate + CO2 + NADH [RHEA:32271]
Step 4 of 4: branched-chain-amino-acid transaminase (EC 2.6.1.42). Genes: RNA01_13600 (A0A512HG54)
  L-valine + 2-oxoglutarate = 3-methyl-2-oxobutanoate + L-glutamate [RHEA:24813]
  L-leucine + 2-oxoglutarate = 4-methyl-2-oxopentanoate + L-glutamate [RHEA:18321]
  L-isoleucine + 2-oxoglutarate = (S)-3-methyl-2-oxopentanoate + L-glutamate [RHEA:24801]
